Pathway: Nucleotide excision repair - Trueperella pecoris
KEGG pathway tpec03420
Organism: Trueperella pecoris (Prokaryotes > Bacteria > Actinomycetota > Trueperella)
Genes are placed on KEGG's reference pathway by orthology. The organism may not use every step.
Class: Genetic Information Processing > Replication and repair

Nucleotide excision repair (NER) is a mechanism to recognize and repair bulky DNA damage caused by compounds, environmental carcinogens, and exposure to UV-light. In humans hereditary defects in the NER pathway are linked to at least three diseases: xeroderma pigmentosum (XP), Cockayne syndrome (CS), and trichothiodystrophy (TTD). The repair of damaged DNA involves at least 30 polypeptides within two different sub-pathways of NER known as transcription-coupled repair (TCR-NER) and global genome repair (GGR-NER). TCR refers to the expedited repair of lesions located in the actively transcribed strand of genes by RNA polymerase II (RNAP II). In GGR-NER the first step of damage recognition involves XPC-hHR23B complex together with XPE complex (in prokaryotes, uvrAB complex). The following steps of GGR-NER and TCR-NER are similar.

Genes
mfd (HLG82_01120): transcription-repair coupling factor [K03723; EC 5.6.2.4]
uvrA (HLG82_04690): excinuclease ABC subunit UvrA [K03701]
uvrB (HLG82_04670): excinuclease ABC subunit UvrB [K03702]
uvrC (HLG82_04695): excinuclease ABC subunit UvrC [K03703]
HLG82_02615: UvrD-helicase domain-containing protein [K03657; EC 5.6.2.4]
HLG82_02925: ATP-dependent helicase [K03657; EC 5.6.2.4]
HLG82_07020: ATP-dependent DNA helicase UvrD2 [K03657; EC 5.6.2.4]
polA (HLG82_04645): DNA polymerase I [K02335; EC 2.7.7.7]
HLG82_06855: DNA ligase (NAD(+)) LigA [K01972; EC 6.5.1.2]
